Mismatch repair - Sellimonas catena
KEGG pathway scaz03430
Organism: Sellimonas catena (Prokaryotes > Bacteria > Clostridia > Sellimonas)
Genes are placed on KEGG's reference pathway by orthology. The organism may not use every step.
Only part of this genome's gene assignments is listed here.
Class: Genetic Information Processing > Replication and repair

[Genes]
* ligA (ACI3DN_01435): DNA ligase (NAD+) [K01972; EC 6.5.1.2]
* ligA (ACI3DN_11110): DNA ligase (NAD+) [K01972; EC 6.5.1.2]
* ACI3DN_08155: DNA polymerase III subunit alpha [K02337; EC 2.7.7.7]
* dnaN (ACI3DN_05695): DNA polymerase III subunit beta [K02338; EC 2.7.7.7]
* holA (ACI3DN_18235): DNA polymerase III subunit delta [K02340; EC 2.7.7.7]
* holB (ACI3DN_05900): DNA polymerase III subunit delta' [K02341; EC 2.7.7.7]
* ACI3DN_12440: exonuclease domain-containing protein [K02342; EC 2.7.7.7]
* dnaX (ACI3DN_06855): DNA polymerase III subunit gamma/tau [K02343; EC 2.7.7.7]
* mutS (ACI3DN_16555): DNA mismatch repair protein MutS [K03555]
* mutL (ACI3DN_16550): DNA mismatch repair protein MutL [K03572]
* xseA (ACI3DN_17775): exodeoxyribonuclease VII large subunit [K03601; EC 3.1.11.6]
* xseB (ACI3DN_17770): exodeoxyribonuclease VII small subunit [K03602; EC 3.1.11.6]
* ACI3DN_14070: ATP-dependent helicase [K03657; EC 5.6.2.4]
* recJ (ACI3DN_12175): single-stranded-DNA-specific exonuclease [K07462; EC 3.1.-.-]
